Organism: Thermodesulforhabdus norvegica. Proteins placed by automatic annotation (unreviewed entries).

Sub-pathway: dimethylallyl diphosphate from (2E)-4-hydroxy-3-methylbutenyl diphosphate
Step 1 of 1: 4-hydroxy-3-methylbut-2-enyl diphosphate reductase (EC 1.17.7.4). Genes: ispH (SAMN05660836_01118, A0A1I4SRG7)
  dimethylallyl diphosphate + 2 oxidized [2Fe-2S]-[ferredoxin] + H2O = (2E)-4-hydroxy-3-methylbut-2-enyl diphosphate + 2 reduced [2Fe-2S]-[ferredoxin] + 2 H(+) [RHEA:24825]
  isopentenyl diphosphate + 2 oxidized [2Fe-2S]-[ferredoxin] + H2O = (2E)-4-hydroxy-3-methylbut-2-enyl diphosphate + 2 reduced [2Fe-2S]-[ferredoxin] + 2 H(+) [RHEA:24488]

Pathway: dimethylallyl diphosphate biosynthesis (isoprenoid biosynthesis) in Thermodesulforhabdus norvegica.
